DUMP biosynthesis in Virgibacillus pantothenticus

Class: Pyrimidine metabolism. Proteins placed by automatic annotation (unreviewed entries).

Sub-pathway: dUMP from dCTP (dUTP route)
Step 2 of 2: dUTP diphosphatase (EC 3.6.1.23). Genes: dut (AFK71_20710, A0A0L0QQ71)
  dUTP + H2O = dUMP + diphosphate + H(+) [RHEA:10248]
